PlantSEED subsystem: Core tetrapyrrole biosynthesis

Organism: Solanum tuberosum. PlantSEED functional roles with their genes and reactions; genes were assigned by protein similarity to curated Arabidopsis enzymes.

Porphobilinogen synthase (EC 4.2.1.24)
  genes: PGSC0003DMP400051438
  2 5-Aminolevulinate => 2 H2O + H+ + Porphobilinogen
Porphobilinogen deaminase (EC 2.5.1.61)
  genes: PGSC0003DMP400038248
  H2O + 4 Porphobilinogen => 4 NH3 + Hydroxymethylbilane
Glutamate-1-semialdehyde aminotransferase (EC 5.4.3.8)
  genes: PGSC0003DMP400055596
  5-Aminolevulinate <=> L-Glutamate1-semialdehyde
Glutamyl-tRNA reductase (EC 1.2.1.70)
  genes: PGSC0003DMP400005584, PGSC0003DMP400011315, PGSC0003DMP400054292
  NADP + L-Glutamate1-semialdehyde + GLT-tRNAs <=> NADPH + 2 H+ + Charged-GLT-tRNAs
Glutamyl-tRNA synthetase (EC 6.1.1.17)
  genes: PGSC0003DMP400031766
  ATP + L-Glutamate + GLT-tRNAs <=> PPi + AMP + H+ + Charged-GLT-tRNAs

Class: Cofactors

MetaCyc pathways covered: tetrapyrrole biosynthesis I (from glutamate)